NAD biosynthesis I (from aspartate)

Organism: Dioscorea rotundata
Source: Plant Reactome R-DRO-1119384

Inferred computationally, by protein orthology, from the curated rice pathway; names of forms and residue numbers follow that pathway's proteins.

Part of: Cofactor biosyntheses

Steps, following the curated links (steps without a link are placed after those that make their inputs):

Reaction 1: O2+L-aspartate->H2O2+iminoaspartate
Equation: L-Asp [cytosol] + O2 [cytosol] -> iminoaspartate [cytoplasm] + H2O2 [cytosol]
Catalysed by: LOC120251528 [cytosol], oxidoreductase activity, acting on the CH-NH2 group of donors, oxygen as acceptor (EC 1.4.3)
Where:
  L-Asp = L-aspartate(1-)
  iminoaspartate = iminoaspartic acid
Leads to: step 2

Reaction 2: iminoaspartate+dihydroxy-acetone-phosphate->quinolinate+H2O+phosphate
Equation: iminoaspartate [cytoplasm] + DHAP [cytosol] -> 2 H2O [cytosol] + Pi [cytosol] + QUIN [cytosol]
Catalysed by: LOC120261327 [cytosol], quinolinate synthetase A activity
Where:
  DHAP = glycerone phosphate(2-)
  QUIN = quinolinate(2-)
Leads to: step 3

Reaction 3: Nicotinate-nucleotide pyrophosphorylase (carboxylating)
Equation: PRPP + QUIN -> CO2 + PPi + NAMN
Compartment: cytosol
Catalysed by: LOC120250213, nicotinate-nucleotide diphosphorylase (carboxylating) activity (EC 2.4.2.19)
Where:
  PRPP = 5-O-phosphonato-alpha-D-ribofuranosyl diphosphate(5-)
  NAMN = nicotinate D-ribonucleotide(2-)

Reaction 4: NAD(+) synthetase (glutamine-hydrolysing)
Equation: ATP + H2O + L-Gln + NAAD -> AMP + L-Glu + NAD+ + PPi
Compartment: cytosol
Catalysed by: LOC120261719, NAD+ synthase (glutamine-hydrolyzing) activity (EC 6.3.5.1)
Where:
  L-Gln = L-glutamine zwitterion
  NAAD = deamido-NAD(2-)
  L-Glu = L-glutamate(1-)

Members (4): LOC120250213, LOC120251528, LOC120261327, LOC120261719